# ECM-receptor interaction - Bombus pyrosoma
KEGG pathway bpyo04512
Organism: Bombus pyrosoma (Eukaryotes > Animals > Insects > Hymenoptera)
Derived from the reference map by orthology, which does not show that the pathway is active here.
Class: Environmental Information Processing > Signaling molecules and interaction

Interactions and regulation (reference wiring, genes placed by orthology):
- Key: -> activation, -| inhibition, => induced expression, =| repressed expression, --- binding, -+- dissociation, ..> indirect effect, -/- lost interaction, ... state change.
- Col4a1 group (Col4a1, 122566866 [COL2A], 122573290 [COL4A], 122573724 [COL4A], 122568679 [COL9A]) -> mys/122567455 [ITGB1]
- LanB2 group (LanB2, LanB1, wb, LanA) -> mys/122567455 [ITGB1]
- Col4a1 group -> mys/122567455 [ITGB1]
- LanB2 group -> mys/122567455 [ITGB1]
- LanB2 group -> mys/122567455 [ITGB1]
- Tsp -> mys/122567455 [ITGB1]
- Col4a1 group -> mys/122567455 [ITGB1]
- Col4a1 group -> mys/122567455 [ITGB1]
- LanB2 group -> mys/122567455 [ITGB1]
- LanB2 group -> 122567198 [SV2] group (122567198 [SV2], 122570083 [SV2], 122570084 [SV2], 122573066 [SV2], 122575066 [SV2])
- Col4a1 group -> mys/122567455 [ITGB1]
- Col4a1 group -> mys/122567455 [ITGB1]
- LanB2 group -> mys/122567455 [ITGB1]
- LanB2 group -> 122567691 [DAG1]
- 122573408 [AGRN] -> 122567691 [DAG1]
- LanB2 group -> the complex of mew + mys/122567455 [ITGB1]

Genes:
- 122566866: collagen alpha-1(I) chain-like [K19719]
- Col4a1 (122573289): collagen alpha-1(IV) chain [K06237]
- 122573290: collagen alpha-5(IV) chain isoform X1 [K06237]
- 122573724: collagen alpha-2(IV) chain-like [K06237]
- 122568679: collagen alpha-3(IX) chain-like isoform X1 [K08131]
- wb (122575367): laminin subunit alpha-1 isoform X1 [K05637]
- LanA (122569618): laminin subunit alpha [K06240]
- LanB1 (122571921): laminin subunit beta-1 isoform X1 [K05636]
- LanB2 (122569718): laminin subunit gamma-1 isoform X1 [K05635]
- Tsp (122570732): cartilage oligomeric matrix protein isoform X1 [K04659]
- 122573408: agrin-like isoform X1 [K06254]
- 122566402: integrin alpha-8-like isoform X1 [K06483]
- mew (122573339): integrin alpha-PS1 isoform X1 [K06583]
- 122576982: integrin alpha-5-like isoform X1 [K06584]
- 122567455: integrin beta-PS-like [K05719]
- mys (122573199): integrin beta-PS isoform X1 [K05719]
- 122567198: synaptic vesicle glycoprotein 2B-like isoform X1 [K06258]
- 122570083: synaptic vesicle glycoprotein 2A-like isoform X1 [K06258]
- 122570084: synaptic vesicle glycoprotein 2B-like [K06258]
- 122573066: synaptic vesicle glycoprotein 2B [K06258]
- 122575066: synaptic vesicle glycoprotein 2B-like isoform X1 [K06258]
- 122567691: dystroglycan-like isoform X1 [K06265]
